A KEGG organism pathway
Organism: Pseudomonas protegens Pf-5 (Prokaryotes > Bacteria > other Gammaproteobacteria > Pseudomonas)
Projected from a reference pathway through KEGG orthologs, so not all of it need apply to this organism.

## Reaction sequence 1 (genes listed for only part of it)
1) GTP => Formamidopyrimidine nucleoside triphosphate. GTP + H2O <=> Formamidopyrimidine nucleoside triphosphate (R00428, EC 3.5.4.16). Catalysed by GTP cyclohydrolase IA: folE3 (PFL_4355), folE2 (PFL_2258), folE1 (PFL_0949); GTP cyclohydrolase IB: PFL_6177.
2) Formamidopyrimidine nucleoside triphosphate => 2,5-Diaminopyrimidine nucleoside triphosphate. Formamidopyrimidine nucleoside triphosphate + H2O <=> 2,5-Diaminopyrimidine nucleoside triphosphate + Formate (R05046, EC 3.5.4.16). Catalysed by GTP cyclohydrolase IA: folE3, folE2, folE1; GTP cyclohydrolase IB: PFL_6177.
3) 2,5-Diaminopyrimidine nucleoside triphosphate <=> 2,5-Diamino-6-(5'-triphosphoryl-3',4'-trihydroxy-2'-oxopentyl)-amino-4-oxopyrimidine (R05048, EC 3.5.4.16). Catalysed by GTP cyclohydrolase IA: folE3, folE2, folE1; GTP cyclohydrolase IB: PFL_6177.
4) 2,5-Diamino-6-(5'-triphosphoryl-3',4'-trihydroxy-2'-oxopentyl)-amino-4-oxopyrimidine => 7,8-Dihydroneopterin 3'-triphosphate. 7,8-Dihydroneopterin 3'-triphosphate + H2O <=> 2,5-Diamino-6-(5'-triphosphoryl-3',4'-trihydroxy-2'-oxopentyl)-amino-4-oxopyrimidine (R04639, EC 3.5.4.16). Catalysed by GTP cyclohydrolase IA: folE3, folE2, folE1; GTP cyclohydrolase IB: PFL_6177.
5) 7,8-Dihydroneopterin 3'-triphosphate => Dihydroneopterin phosphate. Reaction R04638. No gene is listed for this step.
6) Dihydroneopterin phosphate => 7,8-Dihydroneopterin. Reaction R04621. No gene is listed for this step.
  Alternative to steps 5-6: 7,8-Dihydroneopterin 3'-triphosphate => 7,8-Dihydroneopterin. 7,8-Dihydroneopterin 3'-triphosphate + 3 H2O <=> 7,8-Dihydroneopterin + 3 Orthophosphate (R04620, EC 3.1.3.1). Catalysed by alkaline phosphatase D: PFL_0862, PFL_2316.
7) 7,8-Dihydroneopterin => 6-(Hydroxymethyl)-7,8-dihydropterin. 7,8-Dihydroneopterin <=> Glycolaldehyde + 6-(Hydroxymethyl)-7,8-dihydropterin (R03504, EC 4.1.2.25). Catalysed by 7,8-dihydroneopterin aldolase/epimerase/oxygenase: folB_2 (PFL_5658).
8) 6-(Hydroxymethyl)-7,8-dihydropterin => 6-Hydroxymethyl-7,8-dihydropterin diphosphate. ATP + 6-(Hydroxymethyl)-7,8-dihydropterin <=> AMP + 6-Hydroxymethyl-7,8-dihydropterin diphosphate (R03503, EC 2.7.6.3). Catalysed by 2-amino-4-hydroxy-6-hydroxymethyldihydropteridine diphosphokinase: folK_1 (PFL_5276), folK_2 (PFL_5657).
9) From the product of step 7: 6-(Hydroxymethyl)-7,8-dihydropterin => Dihydropteroate. 6-(Hydroxymethyl)-7,8-dihydropterin + 4-Aminobenzoate <=> Dihydropteroate + H2O (R03066, EC 2.5.1.15). Catalysed by dihydropteroate synthase: folP (PFL_0837).
10) From the product of step 8: 6-Hydroxymethyl-7,8-dihydropterin diphosphate => Dihydropteroate. 6-Hydroxymethyl-7,8-dihydropterin diphosphate + 4-Aminobenzoate <=> Diphosphate + Dihydropteroate (R03067, EC 2.5.1.15). Catalysed by dihydropteroate synthase: folP.
11) Dihydropteroate => Dihydrofolate. ATP + Dihydropteroate + L-Glutamate <=> ADP + Orthophosphate + Dihydrofolate (R02237, EC 6.3.2.12, 6.3.2.17). Catalysed by dihydrofolate synthase / folylpolyglutamate synthase: folC (PFL_2074).
12) Dihydrofolate <=> Tetrahydrofolate. Tetrahydrofolate + NAD+ <=> Dihydrofolate + NADH + H+ (R00936, EC 1.5.1.3). Catalysed by dihydrofolate reductase: folA (PFL_5883); dihydromonapterin reductase / dihydrofolate reductase: PFL_0950. Alternatively: Tetrahydrofolate + NADP+ <=> Dihydrofolate + NADPH + H+ (R00939, EC 1.5.1.3). Catalysed by dihydrofolate reductase: folA; dihydromonapterin reductase / dihydrofolate reductase: PFL_0950.

## Reaction sequence 2
1) GTP => Formamidopyrimidine nucleoside triphosphate. Reaction R00428 (folE3, folE2, folE1, PFL_6177), as in step 1 of reaction sequence 1.
2) Formamidopyrimidine nucleoside triphosphate => 2,5-Diaminopyrimidine nucleoside triphosphate. Reaction R05046 (folE3, folE2, folE1, PFL_6177), as in step 2 of reaction sequence 1.
3) 2,5-Diaminopyrimidine nucleoside triphosphate => 2,5-Diamino-6-(5'-triphosphoryl-3',4'-trihydroxy-2'-oxopentyl)-amino-4-oxopyrimidine. Reaction R05048 (folE3, folE2, folE1, PFL_6177), as in step 3 of reaction sequence 1.
4) 2,5-Diamino-6-(5'-triphosphoryl-3',4'-trihydroxy-2'-oxopentyl)-amino-4-oxopyrimidine => 7,8-Dihydroneopterin 3'-triphosphate. Reaction R04639 (folE3, folE2, folE1, PFL_6177), as in step 4 of reaction sequence 1.
5) 7,8-Dihydroneopterin 3'-triphosphate => 6-Carboxy-5,6,7,8-tetrahydropterin. 7,8-Dihydroneopterin 3'-triphosphate + H2O <=> 6-Carboxy-5,6,7,8-tetrahydropterin + Acetaldehyde + Triphosphate (R09959, EC 4.1.2.50). Catalysed by 6-pyruvoyltetrahydropterin/6-carboxytetrahydropterin synthase: queD (PFL_4019).
6) 6-Carboxy-5,6,7,8-tetrahydropterin => 7-Carboxy-7-carbaguanine. 6-Carboxy-5,6,7,8-tetrahydropterin <=> 7-Carboxy-7-carbaguanine + Ammonia (R10002, EC 4.3.99.3). Catalysed by 7-carboxy-7-deazaguanine synthase: PFL_4755.
7) 7-Carboxy-7-carbaguanine => 7-Cyano-7-carbaguanine. 2 ATP + Ammonia + 7-Carboxy-7-carbaguanine <=> 2 AMP + 2 Diphosphate + 7-Cyano-7-carbaguanine (R09978, EC 6.3.4.20). Catalysed by 7-cyano-7-deazaguanine synthase: PFL_4754, queC (PFL_5031).
8) 7-Cyano-7-carbaguanine => 7-Aminomethyl-7-carbaguanine. 7-Aminomethyl-7-carbaguanine + 2 NADP+ <=> 7-Cyano-7-carbaguanine + 2 NADPH + 2 H+ (R07605, EC 1.7.1.13). Catalysed by 7-cyano-7-deazaguanine reductase: queF (PFL_1967).

## Reaction sequence 3
1) GTP => (8S)-3',8-Cyclo-7,8-dihydroguanosine 5'-triphosphate. GTP + S-Adenosyl-L-methionine + Reduced acceptor <=> (8S)-3',8-Cyclo-7,8-dihydroguanosine 5'-triphosphate + 5'-Deoxyadenosine + L-Methionine + Acceptor (R09394, EC 4.1.99.22). Catalysed by GTP 3',8-cyclase: moaA_1 (PFL_1805), moaA_2 (PFL_3729).
2) (8S)-3',8-Cyclo-7,8-dihydroguanosine 5'-triphosphate => Precursor Z. (8S)-3',8-Cyclo-7,8-dihydroguanosine 5'-triphosphate + H2O <=> Precursor Z + Diphosphate (R11372, EC 4.6.1.17). Catalysed by cyclic pyranopterin monophosphate synthase: moaC_2 (PFL_3727), moaC_1 (PFL_1038).
3) Precursor Z => Molybdopterin. Precursor Z + 2 Thiocarboxy-[sulfur-carrier protein] <=> Molybdopterin + 2 Sulfur-carrier protein (R09395, EC 2.8.1.12). Catalysed by molybdopterin synthase catalytic subunit: moaE_2 (PFL_3725), moaE_1 (PFL_1040).
4) Molybdopterin => Adenylated molybdopterin. ATP + Molybdopterin <=> Diphosphate + Adenylated molybdopterin (R09726, EC 2.7.7.75). Catalysed by molybdopterin adenylyltransferase: moaB_1 (PFL_3721), moaB_2 (PFL_4222).
5) Adenylated molybdopterin => Molybdoenzyme molybdenum cofactor. Adenylated molybdopterin + Molybdate <=> Molybdoenzyme molybdenum cofactor + AMP + H2O (R09735, EC 2.10.1.1). Catalysed by molybdopterin molybdotransferase: moeA_1 (PFL_3720), moeA_2 (PFL_4221).

## Further reactions
  GTP => 2,5-Diamino-6-(5-phospho-D-ribosylamino)pyrimidin-4(3H)-one. GTP + 4 H2O <=> Formate + 2,5-Diamino-6-(5-phospho-D-ribosylamino)pyrimidin-4(3H)-one + 2 Orthophosphate (R00425, EC 3.5.4.25). Catalysed by GTP cyclohydrolase II: PFL_1034, ribA (PFL_5514); 3,4-dihydroxy 2-butanone 4-phosphate synthase / GTP cyclohydrolase II: ribB (PFL_5520).
  7,8-Dihydroneopterin 3'-triphosphate => 6-Pyruvoyltetrahydropterin. 7,8-Dihydroneopterin 3'-triphosphate <=> 6-Pyruvoyltetrahydropterin + Triphosphate (R04286, EC 4.2.3.12). Catalysed by 6-pyruvoyltetrahydropterin/6-carboxytetrahydropterin synthase: queD.
  7,8-Dihydroneopterin 3'-triphosphate <=> 7,8-Dihydromonapterin 3'-triphosphate (R11082, EC 5.1.99.7). Catalysed by D-erythro-7,8-dihydroneopterin triphosphate epimerase: folB_1 (PFL_0948).
  7,8-Dihydroneopterin => 7,8-Dihydroxanthopterin. 7,8-Dihydroneopterin + Oxygen <=> 7,8-Dihydroxanthopterin + Formate + Glycolaldehyde (R11037, EC 1.13.11.81). Catalysed by 7,8-dihydroneopterin aldolase/epimerase/oxygenase: folB_2.
  7,8-Dihydroneopterin <=> 7,8-Dihydromonapterin (R11073, EC 5.1.99.8). Catalysed by 7,8-dihydroneopterin aldolase/epimerase/oxygenase: folB_2.
  7,8-Dihydromonapterin => 5,6,7,8-Tetrahydromonapterin. 5,6,7,8-Tetrahydromonapterin + NADP+ <=> 7,8-Dihydromonapterin + NADPH + H+ (R11019, EC 1.5.1.50). Catalysed by dihydromonapterin reductase / dihydrofolate reductase: PFL_0950.
  Dihydrofolate <=> Folate. Dihydrofolate + NAD+ <=> Folate + NADH + H+ (R02235, EC 1.5.1.3). Catalysed by dihydrofolate reductase: folA.
  Folate => Tetrahydrofolate. Tetrahydrofolate + 2 NAD+ <=> Folate + 2 NADH + 2 H+ (R00937, EC 1.5.1.3). Catalysed by dihydrofolate reductase: folA.
  Tetrahydrofolate <=> THF-L-glutamate. ATP + Tetrahydrofolate + L-Glutamate <=> ADP + Orthophosphate + THF-L-glutamate (R00942, EC 6.3.2.17). Catalysed by dihydrofolate synthase / folylpolyglutamate synthase: folC.
  Folate => Tetrahydrofolate. Tetrahydrofolate + 2 NADP+ <=> Folate + 2 NADPH + 2 H+ (R00940, EC 1.5.1.3). Catalysed by dihydrofolate reductase: folA.
  Dihydrofolate <=> Folate. Dihydrofolate + NADP+ <=> Folate + NADPH + H+ (R02236, EC 1.5.1.3). Catalysed by dihydrofolate reductase: folA.
  Tetrahydrobiopterin => 4a-Hydroxytetrahydrobiopterin. L-Phenylalanine + Tetrahydrobiopterin + Oxygen <=> L-Tyrosine + 4a-Hydroxytetrahydrobiopterin (R07211, EC 1.14.16.1). Catalysed by phenylalanine-4-hydroxylase: phhA (PFL_1611).
  4a-Hydroxytetrahydrobiopterin => Dihydrobiopterin. 4a-Hydroxytetrahydrobiopterin <=> Dihydrobiopterin + H2O (R04734, EC 4.2.1.96). Catalysed by 4a-hydroxytetrahydrobiopterin dehydratase: phhB (PFL_1610).
  7,8-Dihydrobiopterin => Tetrahydrobiopterin. Tetrahydrobiopterin + NADP+ <=> 7,8-Dihydrobiopterin + NADPH + H+ (R11765, EC 1.5.1.3). Catalysed by dihydrofolate reductase: folA.
  Molybdoenzyme molybdenum cofactor => Guanylyl molybdenum cofactor. Molybdoenzyme molybdenum cofactor + GTP <=> Guanylyl molybdenum cofactor + Diphosphate (R11581, EC 2.7.7.77). Catalysed by molybdenum cofactor guanylyltransferase: mobA (PFL_3722).
  Chorismate => 4-Amino-4-deoxychorismate. Chorismate + L-Glutamine <=> 4-Amino-4-deoxychorismate + L-Glutamate (R01716, EC 2.6.1.85). Catalysed by para-aminobenzoate synthetase component I: pabB (PFL_1856).
  4-Amino-4-deoxychorismate => 4-Aminobenzoate. 4-Amino-4-deoxychorismate <=> 4-Aminobenzoate + Pyruvate (R05553, EC 4.1.3.38). Catalysed by 4-amino-4-deoxychorismate lyase: pabC (PFL_1799).
  THF-polyglutamate <=> THF-polyglutamate. ATP + THF-polyglutamate(n) + L-Glutamate <=> ADP + Orthophosphate + THF-polyglutamate(n+1) (R04241, EC 6.3.2.17). Catalysed by dihydrofolate synthase / folylpolyglutamate synthase: folC.

This pathway is Folate biosynthesis - Pseudomonas protegens Pf-5.
KEGG pathway pfl00790
Class: Metabolism > Metabolism of cofactors and vitamins

## Modules complete in this genome
  Tetrahydrofolate biosynthesis, GTP => THF (M00126)
  Molybdenum cofactor biosynthesis, GTP => molybdenum cofactor (M00880)
  PreQ1 biosynthesis, GTP => 7-Aminomethyl-7-deazaguanine (M00988)
